Fructose and mannose metabolism - Methylotenera mobilis
KEGG pathway mmb00051
Organism: Methylotenera mobilis (Prokaryotes > Bacteria > Betaproteobacteria > Methylotenera)
The steps and any description are KEGG's general ones. This genome's genes are matched to them by orthology.
Class: Metabolism > Carbohydrate metabolism

GDP-Man biosynthesis, Fru-6P => GDP-Man (module M01000, complete in this genome)
(1) D-Fructose 6-phosphate <=> D-Mannose 6-phosphate. D-Mannose 6-phosphate <=> D-Fructose 6-phosphate (R00772, EC 5.3.1.8). Catalysed by mannose-1-phosphate guanylyltransferase / mannose-6-phosphate isomerase: Mmol_1024, Mmol_1783.
(2) D-Mannose 6-phosphate <=> D-Mannose 1-phosphate (R01818, EC 5.4.2.8). Catalysed by phosphomannomutase: Mmol_1022, Mmol_1784.
(3) D-Mannose 1-phosphate => GDP-mannose. GTP + D-Mannose 1-phosphate <=> Diphosphate + GDP-mannose (R00885, EC 2.7.7.13). Catalysed by mannose-1-phosphate guanylyltransferase / mannose-6-phosphate isomerase: Mmol_1024, Mmol_1783.

Further reactions
* GDP-mannose => GDP-4-dehydro-6-deoxy-D-mannose. GDP-mannose <=> GDP-4-dehydro-6-deoxy-D-mannose + H2O (R00888, EC 4.2.1.47). Catalysed by GDPmannose 4,6-dehydratase: Mmol_1025.
* D-Glyceraldehyde 3-phosphate <=> Glycerone phosphate (R01015, EC 5.3.1.1). Catalysed by triosephosphate isomerase (TIM): Mmol_1608, Mmol_1626.
* D-Mannose => D-Mannose 6-phosphate. Protein N(pi)-phospho-L-histidine + D-Mannose <=> Protein histidine + D-Mannose 6-phosphate (R02630, EC 2.7.1.191). Catalysed by mannose PTS system EIIA component: Mmol_2160.
* L-Fuculose 1-phosphate => (S)-Lactaldehyde + Glycerone phosphate. L-Fuculose 1-phosphate <=> Glycerone phosphate + (S)-Lactaldehyde (R02262, EC 4.1.2.17). Catalysed by L-fuculose-phosphate aldolase: Mmol_1554.

Modules complete in this genome
* GDP-Man biosynthesis, Fru-6P => GDP-Man (M01000)
